MapMan bin: Protein homeostasis > ubiquitin-proteasome system > ubiquitin-fold protein conjugation > ubiquitin conjugation (ubiquitylation) > ubiquitin-ligase E3 activities > U-Box E3 ligase activities > group-II ligase
Species: Setaria italica
Database: MapMan bin assignment (PLAZA 5.0)
Identifier: 19.2.2.1.4.2.1
Parent bin: Protein homeostasis > ubiquitin-proteasome system > ubiquitin-fold protein conjugation > ubiquitin conjugation (ubiquitylation) > ubiquitin-ligase E3 activities > U-Box E3 ligase activities

Genes assigned to this bin (26):
Seita.6G010800 Seita.3G205500 Seita.5G450900 Seita.9G452400 Seita.1G161800 Seita.7G057600 Seita.4G123000 Seita.3G327700 Seita.1G289700 Seita.2G195300 Seita.5G405200 Seita.1G379700 Seita.3G306600 Seita.4G149000 Seita.7G145000 Seita.2G193000 Seita.1G309100 Seita.2G300900 Seita.1G304100 Seita.6G144900 Seita.5G363900 Seita.1G024300 Seita.4G105400 Seita.4G001300 Seita.5G416600
Seita.6G150600
